# Protein biosynthesis > translation elongation > eEF2 mRNA-translocation factor activity > regulatory eEF2 diphthamide-modification > diphthamide biosynthesis co-chaperone (DPH4)

Organism: Oryza sativa ssp. indica
Source: MapMan bin assignment (PLAZA 5.0)

Genes assigned to this bin (2):
- OsR498G0816298500.01
- OsR498G0917620100.01

Identifier: 17.5.2.2.4
Parent bin: Protein biosynthesis > translation elongation > eEF2 mRNA-translocation factor activity > regulatory eEF2 diphthamide-modification
